Organism: Alkalihalophilus pseudofirmus OF4, genome GCF_000005825.2 (Bacilli); 1 of 6 orthologous groups of one pathway present.

- RnfB, Na+-translocating ferredoxin:NAD+ oxidoreductase RNF, RnfB subunit (COG2878; EC 7.2.1.2): BPOF4_RS01165 (WP_012957227.1, 428 aa)
Not found in this genome: RnfA (COG4657), RnfC (COG4656), RnfD (COG4658), RnfE (COG4660), RnfG (COG4659)

Pathway or system: Na+-translocating Fd:NADH oxidoreductase.
